One subsystem of eciYali (ecModels, model), a genome-scale metabolic model of Yarrowia lipolytica CLIB122: 4 reactions.

1. 1-phosphatidyl-1D-myo-inositol 4,5-bisphosphate transport, cell envelope-cytoplasm
   1-phosphatidyl-1D-myo-inositol 4,5-bisphosphate [cell envelope] → 1-phosphatidyl-1D-myo-inositol 4,5-bisphosphate [cytoplasm]
   Note: Collapsed lipid metabolism

2. 1-phosphatidyl-1D-myo-inositol 4,5-bisphosphate transport, cell envelope-cytoplasm (reversible)
   1-phosphatidyl-1D-myo-inositol 4,5-bisphosphate [cytoplasm] → 1-phosphatidyl-1D-myo-inositol 4,5-bisphosphate [cell envelope]
   Note: Collapsed lipid metabolism

3. 1-phosphatidyl-1D-myo-inositol 4-phosphate transport, cell envelope-cytoplasm
   1-phosphatidyl-1D-myo-inositol 4-phosphate [cell envelope] → 1-phosphatidyl-1D-myo-inositol 4-phosphate [cytoplasm]
   Note: Collapsed lipid metabolism

4. 1-phosphatidyl-1D-myo-inositol 4-phosphate transport, cell envelope-cytoplasm (reversible)
   1-phosphatidyl-1D-myo-inositol 4-phosphate [cytoplasm] → 1-phosphatidyl-1D-myo-inositol 4-phosphate [cell envelope]
   Note: Collapsed lipid metabolism

Subsystem: Transport, envelope